Butanoate metabolism - Methyloraptor flagellatus
KEGG pathway mflg00650
Organism: Methyloraptor flagellatus (Prokaryotes > Bacteria > Alphaproteobacteria > Methyloraptor)
Genes are placed on KEGG's reference pathway by orthology. The organism may not use every step.
Only part of this genome's gene assignments is listed here.
Class: Metabolism > Carbohydrate metabolism

Reactions:
  Acetoacetate <=> (R)-3-Hydroxybutanoate. (R)-3-Hydroxybutanoate + NAD+ <=> Acetoacetate + NADH + H+ (R01361, EC 1.1.1.30). Catalysed by 3-hydroxybutyrate dehydrogenase: ABS361_11995.
  Succinate <=> Fumarate. Quinone + Succinate <=> Hydroquinone + Fumarate (R02164, EC 1.3.5.1). Catalysed by succinate dehydrogenase flavoprotein subunit: sdhA (ABS361_19395); succinate dehydrogenase cytochrome b subunit: sdhC (ABS361_19405); succinate dehydrogenase membrane anchor subunit: sdhD (ABS361_19400).
  Pyruvate => (S)-2-Acetolactate. (S)-2-Acetolactate + CO2 <=> 2 Pyruvate (R00226, EC 2.2.1.6). Catalysed by acetolactate synthase I/II/III large subunit: ABS361_14140; acetolactate synthase I/III small subunit: ilvN (ABS361_03070).
  Poly-beta-hydroxybutyrate <=> (R)-3-((R)-3-Hydroxybutanoyloxy)butanoate. Poly-beta-hydroxybutyrate + H2O <=> Poly[(R)-3-hydroxybutanoate]x + (R)-3-((R)-3-Hydroxybutanoyloxy)butanoate (R05118, EC 3.1.1.75). Catalysed by poly(3-hydroxybutyrate) depolymerase: phaZ (ABS361_16735).
